Target: Pbk
Organism: Mus musculus (translated from human by orthology)
Identifier: Q9JJ78
Protein name: Lymphokine-activated killer T-cell-originated protein kinase

Regulation collected from pathway and interaction resources:
Cdk1 (Cyclin-dependent kinase 1) acts on Pbk [HINT, HPRD, HPRD-phos, Kinexus, PhosphoPoint, PhosphoSite, REACH, RLIMS-P, SIGNOR, SPIKE, Sparser, iPTMnet, phosphoELM; PMID 10779557, 17512944, 15541388, 19413330, 20068231, 16291951, 20647304, 29904102, 20471474, 25575812, 27016416, 28412249, 28780319]
Ccnb1 (G2/mitotic-specific cyclin-B1) acts on Pbk [HPRD, HPRD-phos, PhosphoSite, iPTMnet, phosphoELM; PMID 15541388, 19413330, 20068231]
E2f4 (Transcription factor E2F4) activates Pbk [ACSN, SPIKE; PMID 15782160, 18319725]
Lnx1 (E3 ubiquitin-protein ligase LNX) inhibits Pbk [Lit-BM-17, SIGNOR; PMID 22087225, 22889411]
Mapk1 (Mitogen-activated protein kinase 1) activates Pbk [REACH, SIGNOR, Sparser; PMID 27016416, 35546143]
Chfr (E3 ubiquitin-protein ligase CHFR) inhibits Pbk [SIGNOR; PMID 24012691]
Dlg1 (MAGUK scaffold protein DLG1) acts on Pbk [DOMINO, HPRD, IntAct, Lit-BM-17, PDZBase, SPIKE; PMID 10779557]
Met acts on Pbk [PhosphoSite; PMID 31611604]
Src (Proto-oncogene tyrosine-protein kinase Src) activates Pbk [PhosphoSite, REACH, RLIMS-P, SIGNOR, Sparser, iPTMnet; PMID 27016416]
Atm (Serine-protein kinase ATM) regulates transcription of Pbk [TRRUST; PMID 15220931]
Creb1 (Cyclic AMP-responsive element-binding protein 1) induces transcription of Pbk [ExTRI, NTNU.Curated; PMID 16171862]
Phosphorylation at Thr9 by Cdk1 [HPRD, KEA, PhosphoSite, REACH, RLIMS-P, SIGNOR, Sparser, phosphoELM; PMID 15541388, 19413330, 20068231, 16291951, 20471474, 25575812, 27016416, 28412249, 28780319]; Ccnb1 [HPRD, KEA, PhosphoSite, SIGNOR, phosphoELM; PMID 15541388, 19413330, 20068231]
Binding partners, no direction known: Tp53 [BioGRID, HINT, HPRD, IntAct, Lit-BM-17; PMID 32237067, 17482142, 20622899]